Abscisate biosynthesis in Marchantia polymorpha

Class: Plant hormone biosynthesis. Proteins placed by automatic annotation (unreviewed entries).

Other members. Genes: MARPO_0028s0084 (A0A2R6X9J1), ZEP (A0A679DXC5)
